Pathway: Acarbose and validamycin biosynthesis - Methylorubrum sp. GM97
KEGG pathway metq00525
Organism: Methylorubrum sp. GM97 (Prokaryotes > Bacteria > Alphaproteobacteria > Methylorubrum)
Projected from a reference pathway through KEGG orthologs, so not all of it need apply to this organism.
Only part of this genome's gene assignments is listed here.
Class: Metabolism > Biosynthesis of other secondary metabolites

## Reactions
D-Glucose 1-phosphate => dTDP-glucose. dTTP + D-Glucose 1-phosphate <=> Diphosphate + dTDP-glucose (R02328, EC 2.7.7.24). Catalysed by glucose-1-phosphate thymidylyltransferase: MSPGM_23790.
dTDP-glucose => dTDP-4-oxo-6-deoxy-D-glucose. dTDP-glucose <=> dTDP-4-oxo-6-deoxy-D-glucose + H2O (R06513, EC 4.2.1.46). Catalysed by dTDP-glucose 4,6-dehydratase: rffB (MSPGM_23760).
